A KEGG organism pathway
Organism: Geobacter sp. M21 (Prokaryotes > Bacteria > Thermodesulfobacteriota > Geobacter)
The steps and any description are KEGG's general ones. This genome's genes are matched to them by orthology.

Reaction sequence 1:
1) alpha-D-Galactose => alpha-D-Galactose 1-phosphate. ATP + alpha-D-Galactose <=> ADP + alpha-D-Galactose 1-phosphate (R01092, EC 2.7.1.6). Catalysed by galactokinase: GM21_4110.
2) alpha-D-Galactose 1-phosphate <=> UDP-alpha-D-galactose. UDP-glucose + alpha-D-Galactose 1-phosphate <=> D-Glucose 1-phosphate + UDP-alpha-D-galactose (R00955, EC 2.7.7.12). Catalysed by UDPglucose--hexose-1-phosphate uridylyltransferase: GM21_4108.

Reaction sequence 2:
1) UDP-glucose <=> UDP-alpha-D-galactose (R00291, EC 5.1.3.2). Catalysed by UDP-glucose 4-epimerase: GM21_1048.
2) UDP-alpha-D-galactose <=> UDP-alpha-D-galactofuranose (R00505, EC 5.4.99.9). Catalysed by UDP-galactopyranose mutase: GM21_4106.

Further reactions:
  D-Tagatose 6-phosphate <=> D-Tagatose 1,6-bisphosphate. D-Tagatose 6-phosphate + ATP <=> D-Tagatose 1,6-bisphosphate + ADP (R03236, EC 2.7.1.11). Catalysed by 6-phosphofructokinase 1: GM21_1769; 6-phosphofructokinase 2: GM21_1031; ATP-dependent phosphofructokinase / diphosphate-dependent phosphofructokinase: GM21_1236, GM21_1392.
  D-Tagatose 6-phosphate <=> D-Tagatose 1,6-bisphosphate. CTP + D-Tagatose 6-phosphate <=> CDP + D-Tagatose 1,6-bisphosphate (R03237, EC 2.7.1.11). Catalysed by 6-phosphofructokinase 1: GM21_1769; 6-phosphofructokinase 2: GM21_1031.
  D-Tagatose 6-phosphate <=> D-Tagatose 1,6-bisphosphate. UTP + D-Tagatose 6-phosphate <=> UDP + D-Tagatose 1,6-bisphosphate (R03238, EC 2.7.1.11). Catalysed by 6-phosphofructokinase 1: GM21_1769; 6-phosphofructokinase 2: GM21_1031.
  D-Tagatose 6-phosphate <=> D-Tagatose 1,6-bisphosphate. ITP + D-Tagatose 6-phosphate <=> IDP + D-Tagatose 1,6-bisphosphate (R03239, EC 2.7.1.11). Catalysed by 6-phosphofructokinase 1: GM21_1769; 6-phosphofructokinase 2: GM21_1031.
  alpha-D-Glucose <=> alpha-D-Glucose 6-phosphate. ATP + alpha-D-Glucose <=> ADP + alpha-D-Glucose 6-phosphate (R01786, EC 2.7.1.2). Catalysed by glucokinase: GM21_2219; glucokinase: GM21_2957.
  D-Glucose 1-phosphate <=> UDP-glucose. UTP + D-Glucose 1-phosphate <=> Diphosphate + UDP-glucose (R00289, EC 2.7.7.9). Catalysed by UTP--glucose-1-phosphate uridylyltransferase: GM21_2718.

The pathway described above: Galactose metabolism - Geobacter sp. M21
KEGG pathway gem00052
Class: Metabolism > Carbohydrate metabolism

Modules complete in this genome:
  UDP-Gal biosynthesis, Gal => UDP-Gal (M00554)
  UDP-Galf biosynthesis, UDP-Glc => UDP-Galf (M01004)
